Organism: Oceanomicrobium pacificus. Proteins placed by automatic annotation (unreviewed entries).

Sub-pathway: GMP from guanine
Step 1 of 1: hypoxanthine phosphoribosyltransferase (EC 2.4.2.8); xanthine phosphoribosyltransferase (EC 2.4.2.22). Genes: gpt (GSH16_11975, A0A6B0TQD7)
  IMP + diphosphate = hypoxanthine + 5-phospho-alpha-D-ribose 1-diphosphate [RHEA:17973]
  GMP + diphosphate = guanine + 5-phospho-alpha-D-ribose 1-diphosphate [RHEA:25424]
  XMP + diphosphate = xanthine + 5-phospho-alpha-D-ribose 1-diphosphate [RHEA:10800]

Pathway: GMP biosynthesis via salvage pathway (purine metabolism) in Oceanomicrobium pacificus.
